UMP biosynthesis via de novo pathway in Bifidobacterium anseris

Class: Pyrimidine metabolism. Proteins placed by automatic annotation (unreviewed entries).

Sub-pathway: (S)-dihydroorotate from bicarbonate
Step 1 of 3: carbamoyl-phosphate synthase (glutamine-hydrolyzing) (EC 6.3.5.5); glutaminase (EC 3.5.1.2). Genes: carA (CGZ88_0654, A0A2N5J2Q1)
  hydrogencarbonate + L-glutamine + 2 ATP + H2O = carbamoyl phosphate + L-glutamate + 2 ADP + phosphate + 2 H(+) [RHEA:18633]
  L-glutamine + H2O = L-glutamate + NH4(+) [RHEA:15889]
Step 1 of 3: carbamoyl-phosphate synthase (glutamine-hydrolyzing) (EC 6.3.5.5); carbamoyl-phosphate synthase (ammonia) (EC 6.3.4.16). Genes: carB (CGZ88_0653, A0A2N5J2P5)
  hydrogencarbonate + L-glutamine + 2 ATP + H2O = carbamoyl phosphate + L-glutamate + 2 ADP + phosphate + 2 H(+) [RHEA:18633]
  hydrogencarbonate + NH4(+) + 2 ATP = carbamoyl phosphate + 2 ADP + phosphate + 2 H(+) [RHEA:18029]
Step 2 of 3: aspartate carbamoyltransferase (EC 2.1.3.2). Genes: pyrB (CGZ88_0443, A0A2N5J237)
  carbamoyl phosphate + L-aspartate = N-carbamoyl-L-aspartate + phosphate + H(+) [RHEA:20013]

Sub-pathway: UMP from orotate
Step 1 of 2: orotate phosphoribosyltransferase (EC 2.4.2.10). Genes: pyrE (CGZ88_0437, A0A2N5J235)
  orotidine 5'-phosphate + diphosphate = orotate + 5-phospho-alpha-D-ribose 1-diphosphate [RHEA:10380]
Step 2 of 2: orotidine-5'-phosphate decarboxylase (EC 4.1.1.23). Genes: pyrF (CGZ88_0440, A0A2N5J255), CGZ88_0652 (A0A2N5J2P6)
  orotidine 5'-phosphate + H(+) = UMP + CO2 [RHEA:11596]

Not placed at a step:
Member. Genes: pyrD (CGZ88_0438, A0A2N5J249)
  (S)-dihydroorotate + A = orotate + AH2 [RHEA:18073]
